# Protein biosynthesis > mRNA quality control > Exon Junction complex (EJC) > peripheral components > component ACINUS

Organism: Lolium perenne
Source: MapMan bin assignment (PLAZA 5.0)

Genes assigned to this bin (3):
- V3.Lp_chr2_0G4472
- V3.Lp_chr2_0G4492
- V3.Lp_chr4_0G18284

Identifier: 17.3.1.2.4
Parent bin: Protein biosynthesis > mRNA quality control > Exon Junction complex (EJC) > peripheral components
